Chorismate biosynthesis in Cutibacterium porci

Class: Metabolic intermediate biosynthesis. Proteins placed by automatic annotation (unreviewed entries).

Sub-pathway: chorismate from D-erythrose 4-phosphate and phosphoenolpyruvate
Step 1 of 7: 3-deoxy-7-phosphoheptulonate synthase (EC 2.5.1.54). Genes: FYJ43_07370 (A0A7K0J7Y2)
  D-erythrose 4-phosphate + phosphoenolpyruvate + H2O = 7-phospho-2-dehydro-3-deoxy-D-arabino-heptonate + phosphate [RHEA:14717]
Step 2 of 7: 3-dehydroquinate synthase (EC 4.2.3.4). Genes: aroB (FYJ43_05360, A0A7K0J692)
  7-phospho-2-dehydro-3-deoxy-D-arabino-heptonate = 3-dehydroquinate + phosphate [RHEA:21968]
Step 3 of 7: 3-dehydroquinate dehydratase (EC 4.2.1.10). Genes: aroQ (FYJ43_07840, A0A7K0J867)
  3-dehydroquinate = 3-dehydroshikimate + H2O [RHEA:21096]
Step 5 of 7: shikimate kinase (EC 2.7.1.71). Genes: aroK (FYJ43_05365, A0A7K0J6B5)
  shikimate + ATP = 3-phosphoshikimate + ADP + H(+) [RHEA:13121]
Step 6 of 7: 3-phosphoshikimate 1-carboxyvinyltransferase (EC 2.5.1.19). Genes: aroA (FYJ43_04930, A0A7K0J628)
  3-phosphoshikimate + phosphoenolpyruvate = 5-O-(1-carboxyvinyl)-3-phosphoshikimate + phosphate [RHEA:21256]
Step 7 of 7: chorismate synthase (EC 4.2.3.5). Genes: aroC (FYJ43_05370, A0A7K0J6U8)
  5-O-(1-carboxyvinyl)-3-phosphoshikimate = chorismate + phosphate [RHEA:21020]
